Organism: Oryza sativa ssp. indica
Source: MapMan bin assignment (PLAZA 5.0)

P-coumaroyl-CoA biosynthesis (19):
OsR498G0510486800.01, OsR498G0815527100.01, OsR498G1018704000.01, OsR498G0408904400.01, OsR498G0204355400.01, OsR498G0612875900.01, OsR498G0613092000.01, OsR498G0407560600.01, OsR498G0305290500.01, OsR498G0204592600.01, OsR498G0203197400.01, OsR498G0408906400.01, OsR498G0204353600.01, OsR498G0510886400.01, OsR498G0203081900.01, OsR498G1119702200.01, OsR498G0204354400.01, OsR498G0816205800.01, OsR498G0203176000.01

Flavonoid biosynthesis (32):
OsR498G0100978400.01, OsR498G0101599900.01, OsR498G0101846200.01, OsR498G0102006800.01, OsR498G0102128000.01, OsR498G0102129200.01, OsR498G0102492500.01, OsR498G0203757400.01, OsR498G0204832000.01, OsR498G0205010200.01, OsR498G0305143200.01, OsR498G0305612000.01, OsR498G0307284200.01, OsR498G0409310700.01, OsR498G0409311700.01, OsR498G0409435200.01, OsR498G0510360200.01, OsR498G0611758700.01, OsR498G0612142000.01, OsR498G0612935800.01, OsR498G0612988600.01, OsR498G0713512500.01, OsR498G0713765800.01, OsR498G0816353100.01, OsR498G1018420100.01,
OsR498G1018427100.01, OsR498G1018548100.01, OsR498G1018841900.01, OsR498G1019102500.01, OsR498G1119323800.01, OsR498G1120269200.01, OsR498G1220843100.01

Coumarin biosynthesis (1):
OsR498G0611650800.01

MapMan bin: Secondary metabolism > phenolics
Identifier: 9.2
Parent bin: Secondary metabolism
Child terms with annotated genes: Secondary metabolism > phenolics > p-coumaroyl-CoA biosynthesis (19); Secondary metabolism > phenolics > flavonoid biosynthesis (32); Secondary metabolism > phenolics > coumarin biosynthesis (1)
